MapMan bin: Nutrient uptake > phosphorus assimilation > phosphate uptake > phosphate transporter trafficking factor (PHF1)
Species: Avicennia marina
Database: MapMan bin assignment (PLAZA 5.0)
Identifier: 25.3.2.3
Parent bin: Nutrient uptake > phosphorus assimilation > phosphate uptake

Genes assigned to this bin (1):
- MSTRG.9121
